Pathway: Glycosphingolipid biosynthesis - globo and isoglobo series - Taeniopygia guttata (zebra finch)
KEGG pathway tgu00603
Organism: Taeniopygia guttata (zebra finch) (Eukaryotes > Animals > Birds > Passeriformes)
Genes are placed on KEGG's reference pathway by orthology. The organism may not use every step.
Class: Metabolism > Glycan biosynthesis and metabolism

Glycosphingolipid biosynthesis, globo-series, LacCer => Gb4Cer (module M00068, complete in this genome):
Step 1: Lactosylceramide => Globotriaosylceramide. UDP-D-galactose + Lactosylceramide <=> UDP + Globotriaosylceramide (R05960, EC 2.4.1.228). Catalysed by lactosylceramide 4-alpha-galactosyltransferase: 100222013, 100224928.
Step 2: Globotriaosylceramide => Globoside. UDP-N-acetyl-D-galactosamine + Globotriaosylceramide <=> UDP + Globoside (R05962, EC 2.4.1.79). Catalysed by galactosylgalactosylglucosylceramide beta-D-acetylgalactosaminyltransferase: B3GALNT1 (100228838).

Further reactions:
- iGb3-Cer => iGb4-Cer. UDP-N-acetyl-D-galactosamine + iGb3-Cer <=> UDP + iGb4-Cer (R11321, EC 2.4.1.79). Catalysed by galactosylgalactosylglucosylceramide beta-D-acetylgalactosaminyltransferase: B3GALNT1.
- iGb4-Cer => (Gal)2 (GalNAc)2 (Glc)1 (Cer)1. UDP-N-acetyl-D-galactosamine + iGb4-Cer <=> UDP + G02977 (R11322, EC 2.4.1.88). Catalysed by globoside alpha-N-acetylgalactosaminyltransferase: GBGT1 (100225394).
- Globotriaosylceramide => Lactosylceramide. H2O + Globotriaosylceramide <=> D-Galactose + Lactosylceramide (R05961, EC 3.2.1.22). Catalysed by alpha-galactosidase: GLA (100218534).
- Globoside => Globotriaosylceramide. H2O + Globoside <=> N-Acetyl-D-galactosamine + Globotriaosylceramide (R05963, EC 3.2.1.52). Catalysed by hexosaminidase: HEXB (100225163), HEXA (100228061).
- Globoside => Galactosylgloboside. UDP-D-galactose + Globoside <=> UDP + Galactosylgloboside (R05964, EC 2.4.1.-). Catalysed by beta-1,3-galactosyltransferase 5: B3GALT5 (105758714).
- (Gal)4 (GalNAc)1 (Glc)1 (GlcNAc)1 (Cer)1 => (Gal)4 (GalNAc)1 (Glc)1 (GlcNAc)1 (LFuc)1 (Cer)1. GDP-L-fucose + G00103 <=> GDP + G00104 (R05904, EC 2.4.1.152). Catalysed by 4-galactosyl-N-acetylglucosaminide 3-alpha-L-fucosyltransferase: FUT9 (100230065).
- Galactosylgloboside => Monosialylgalactosylgloboside. CMP-N-acetylneuraminate + Galactosylgloboside <=> CMP + Monosialylgalactosylgloboside (R05967, EC 2.4.3.2). Catalysed by beta-galactoside alpha-2,3-sialyltransferase (sialyltransferase 4A): ST3GAL1 (100224643); beta-galactoside alpha-2,3-sialyltransferase (sialyltransferase 4B): ST3GAL2 (100231481).
- Monosialylgalactosylgloboside => V3(NeuAc)2-Gb5Cer. Monosialylgalactosylgloboside + CMP-N-acetylneuraminate <=> V3(NeuAc)2-Gb5Cer + CMP (R13175, EC 2.4.3.8). Catalysed by alpha-N-acetylneuraminate alpha-2,8-sialyltransferase (sialyltransferase 8A): ST8SIA1 (100225976).
- Globo-H => Globo-A. Globo-H + UDP-N-acetyl-D-galactosamine <=> Globo-A + UDP (R13171, EC 2.4.1.40). Catalysed by histo-blood group ABO system transferase: 100223725.
- Globo-H => Globo-B. Globo-H + UDP-D-galactose <=> Globo-B + UDP (R13172, EC 2.4.1.37). Catalysed by histo-blood group ABO system transferase: 100223725.
- Globoside => Forssman antigen. UDP-N-acetyl-D-galactosamine + Globoside <=> UDP + Forssman antigen (R05965, EC 2.4.1.88). Catalysed by globoside alpha-N-acetylgalactosaminyltransferase: GBGT1.
- Forssman antigen => Globoside. H2O + Forssman antigen <=> N-Acetyl-D-galactosamine + Globoside (R05966, EC 3.2.1.49). Catalysed by alpha-N-acetylgalactosaminidase: NAGA (100229129).
- Globoside => IV4-alpha-Gal-Gb4Cer. UDP-D-galactose + Globoside <=> UDP + IV4-alpha-Gal-Gb4Cer (R11376, EC 2.4.1.228). Catalysed by lactosylceramide 4-alpha-galactosyltransferase: 100222013, 100224928.
- IV4-alpha-Gal-Gb4Cer => NORint. UDP-N-acetyl-D-galactosamine + IV4-alpha-Gal-Gb4Cer <=> UDP + NORint (R11379, EC 2.4.1.79). Catalysed by galactosylgalactosylglucosylceramide beta-D-acetylgalactosaminyltransferase: B3GALNT1.
- NORint => NOR2 antigen. UDP-D-galactose + NORint <=> UDP + NOR2 antigen (R11377, EC 2.4.1.228). Catalysed by lactosylceramide 4-alpha-galactosyltransferase: 100222013, 100224928.

Modules complete in this genome:
- Glycosphingolipid biosynthesis, globo-series, LacCer => Gb4Cer (M00068)
